Phosphatidylglycerol biosynthesis in Roseicitreum antarcticum

Class: Phospholipid metabolism. Proteins placed by automatic annotation (unreviewed entries).

Sub-pathway: phosphatidylglycerol from CDP-diacylglycerol
Step 2 of 2: phosphatidylglycerophosphatase (EC 3.1.3.27). Genes: SAMN04488238_10916 (A0A1H3C4L4)
  a 1,2-diacyl-sn-glycero-3-phospho-(1'-sn-glycero-3'-phosphate) + H2O = a 1,2-diacyl-sn-glycero-3-phospho-(1'-sn-glycerol) + phosphate [RHEA:33751]
